L-lysine degradation via saccharopine pathway in Lepidothrix coronata

Class: Amino-acid degradation. Proteins placed by automatic annotation (unreviewed entries).

Sub-pathway: glutaryl-CoA from L-lysine
Step 1 of 6: saccharopine dehydrogenase (NADP(+), L-lysine-forming) (EC 1.5.1.8); saccharopine dehydrogenase (NAD(+), L-glutamate-forming) (EC 1.5.1.9). Genes: AASS (A0A6J0HJ97)
  L-saccharopine + NADP(+) + H2O = L-lysine + 2-oxoglutarate + NADPH + H(+) [RHEA:19373]
  L-saccharopine + NAD(+) + H2O = (S)-2-amino-6-oxohexanoate + L-glutamate + NADH + H(+) [RHEA:24520]

Not placed at a step:
Other members. Genes: DLST (A0A6J0IWY7)
